A KEGG organism pathway
Organism: Lentzea guizhouensis (Prokaryotes > Bacteria > Actinomycetota > Lentzea)
Derived from the reference map by orthology, which does not show that the pathway is active here.

Reactions:
- alpha-Aminopropiononitrile => Alanine. alpha-Aminopropiononitrile + 2 H2O <=> Alanine + Ammonia (R03542, EC 3.5.5.1). Catalysed by nitrilase: BBK82_04395.
- gamma-Amino-gamma-cyanobutanoate => Glutamate. gamma-Amino-gamma-cyanobutanoate + 2 H2O <=> Glutamate + Ammonia (R01887, EC 3.5.5.1). Catalysed by nitrilase: BBK82_04395.
- L-Asparagine => L-Aspartate. L-Asparagine + H2O <=> L-Aspartate + Ammonia (R00485, EC 3.5.1.1). Catalysed by L-asparaginase: BBK82_06385.
- 3-Cyano-L-alanine => gamma-Glutamyl-beta-cyanoalanine. 3-Cyano-L-alanine + L-Glutamate <=> gamma-Glutamyl-beta-cyanoalanine + H2O (R03970, EC 2.3.2.2). Catalysed by gamma-glutamyltranspeptidase / glutathione hydrolase: BBK82_14240, BBK82_44480, BBK82_45790.
- 3-Aminopropiononitrile => gamma-Glutamyl-beta-aminopropiononitrile. 3-Aminopropiononitrile + L-Glutamate <=> gamma-Glutamyl-beta-aminopropiononitrile + H2O (R03971, EC 2.3.2.2). Catalysed by gamma-glutamyltranspeptidase / glutathione hydrolase: BBK82_14240, BBK82_44480, BBK82_45790.
- Dhurrin => (S)-4-Hydroxymandelonitrile. Dhurrin + H2O <=> (S)-4-Hydroxymandelonitrile + beta-D-Glucose (R10035, EC 3.2.1.21). Catalysed by beta-glucosidase: BBK82_31745, BBK82_32445, BBK82_38100, BBK82_34210, BBK82_39655, BBK82_46875; beta-glucosidase: BBK82_00445, BBK82_23550, BBK82_14330, BBK82_28210, BBK82_39230.
- Glycine <=> L-Serine. 5,10-Methylenetetrahydrofolate + Glycine + H2O <=> Tetrahydrofolate + L-Serine (R00945, EC 2.1.2.1). Catalysed by glycine hydroxymethyltransferase: BBK82_23645, glyA (BBK82_15475).
- Prunasin => Mandelonitrile. Prunasin + H2O <=> Mandelonitrile + D-Glucose (R02558, EC 3.2.1.21). Catalysed by beta-glucosidase: BBK82_31745, BBK82_32445, BBK82_38100, BBK82_34210, BBK82_39655, BBK82_46875; beta-glucosidase: BBK82_00445, BBK82_23550, BBK82_14330, BBK82_28210, BBK82_39230.
- Amygdalin => Prunasin. Prunasin + D-Glucose <=> Amygdalin + H2O (R02985, EC 3.2.1.21). Catalysed by beta-glucosidase: BBK82_31745, BBK82_32445, BBK82_38100, BBK82_34210, BBK82_39655, BBK82_46875; beta-glucosidase: BBK82_00445, BBK82_23550, BBK82_14330, BBK82_28210, BBK82_39230.
- Lotaustralin => (2R)-2-Hydroxy-2-methylbutanenitrile. Lotaustralin + H2O <=> (2R)-2-Hydroxy-2-methylbutanenitrile + beta-D-Glucose (R10039, EC 3.2.1.21). Catalysed by beta-glucosidase: BBK82_31745, BBK82_32445, BBK82_38100, BBK82_34210, BBK82_39655, BBK82_46875; beta-glucosidase: BBK82_00445, BBK82_23550, BBK82_14330, BBK82_28210, BBK82_39230.
- Linamarin => Acetone cyanohydrin. Linamarin + H2O <=> Acetone cyanohydrin + beta-D-Glucose (R10040, EC 3.2.1.21). Catalysed by beta-glucosidase: BBK82_31745, BBK82_32445, BBK82_38100, BBK82_34210, BBK82_39655, BBK82_46875; beta-glucosidase: BBK82_00445, BBK82_23550, BBK82_14330, BBK82_28210, BBK82_39230.

The pathway described above: Cyanoamino acid metabolism - Lentzea guizhouensis
KEGG pathway led00460
Class: Metabolism > Metabolism of other amino acids
